# RNA processing > RNA modification > tRNA methylation > TRM7-TRM732/TRM734 tRNA cytidine/guanosine-methyltransferase complex > component TRM7

Organism: Oropetium thomaeum
Source: MapMan bin assignment (PLAZA 5.0)

Genes assigned to this bin (1):
- Ot_Chr2_gn32735

Identifier: 16.5.7.2.1
Parent bin: RNA processing > RNA modification > tRNA methylation > TRM7-TRM732/TRM734 tRNA cytidine/guanosine-methyltransferase complex
